L-kynurenine degradation in Micromonospora violae

Class: Amino-acid degradation. Proteins placed by automatic annotation (unreviewed entries).

Sub-pathway: L-alanine and anthranilate from L-kynurenine
Step 1 of 1: kynureninase (EC 3.7.1.3). Genes: kynU (EV382_3877, A0A4Q7UJS3)
  L-kynurenine + H2O = anthranilate + L-alanine + H(+) [RHEA:16813]
  3-hydroxy-L-kynurenine + H2O = 3-hydroxyanthranilate + L-alanine + H(+) [RHEA:25143]
